Pathway: RNA degradation - Megamonas hypermegale
KEGG pathway mhg03018
Organism: Megamonas hypermegale (Prokaryotes > Bacteria > other Bacillota > Megamonas)
Genes are placed on KEGG's reference pathway by orthology. The organism may not use every step.
Class: Genetic Information Processing > Folding, sorting and degradation

Genes:
  MHY_03750: polyribonucleotide nucleotidyltransferase [K00962; EC 2.7.7.8]
  MHY_27760: Exoribonuclease R [K12573; EC 3.1.13.1]
  MHY_03620: ATP-dependent DNA helicase, RecQ-like [K03654; EC 5.6.2.4]
  MHY_08260: metal dependent phosphohydrolase [K18682; EC 3.1.-.-]
  MHY_05730: 6-phosphofructokinase [K00850; EC 2.7.1.11]
  MHY_19630: 6-phosphofructokinase [K00850; EC 2.7.1.11]
  MHY_11060: Chaperonin GroEL (HSP60 family) [K04077; EC 5.6.1.7]
  MHY_09630: RNA-binding protein Hfq [K03666]
  MHY_23960: Polyphosphate kinase [K00937; EC 2.7.4.1]
